Redox homeostasis > enzymatic reactive oxygen scavenging > catalase
Miscanthus sinensis, MapMan bin assignment (PLAZA 5.0)

Identifier: 10.2.2
Parent bin: Redox homeostasis > enzymatic reactive oxygen scavenging

Genes assigned to this bin (6):
- Misin01G495600
- Misin02G504000
- Misin07G012200
- Misin08G009100
- Misin18G276900
- Misin19G258100
